Organism: Zostera marina
Source: MapMan bin assignment (PLAZA 5.0)

Genes assigned to this bin (1):
- Zosma04g20720

MapMan bin: Chromatin organisation > nucleosome remodeling > ISWI chromatin remodeling complexes > ISWI-CDM complex > component DDP
Identifier: 12.4.2.2.1
Parent bin: Chromatin organisation > nucleosome remodeling > ISWI chromatin remodeling complexes > ISWI-CDM complex
